Pathway: Basal transcription factors - Cervus canadensis (wapiti)
KEGG pathway ccad03022
Organism: Cervus canadensis (wapiti) (Eukaryotes > Animals > Mammals > Artiodactyla)
Derived from the reference map by orthology, which does not show that the pathway is active here.
Class: Genetic Information Processing > Transcription

Genes:
GTF2A1 (122443926): transcription initiation factor IIA subunit 1 [K03122]
GTF2A2 (122443542): transcription initiation factor IIA subunit 2 [K03123]
GTF2B (122436722): transcription initiation factor IIB [K03124]
122442605: TATA-box-binding protein-like [K03120]
TBPL1 (122433933): TATA box-binding protein-like 1 [K03120]
TBP (122433893): TATA-box-binding protein [K03120]
TBPL2 (122444309): TATA box-binding protein-like 2 [K03120]
TAF1 (122434632): transcription initiation factor TFIID subunit 1 isoform X1 [K03125; EC 2.3.1.48, 2.7.11.1]
TAF2 (122450816): transcription initiation factor TFIID subunit 2 isoform X1 [K03128]
TAF7 (122439792): transcription initiation factor TFIID subunit 7 [K03132]
TAF7L (122434993): transcription initiation factor TFIID subunit 7-like isoform X1 [K03132]
TAF8 (122429375): transcription initiation factor TFIID subunit 8 isoform X1 [K14649]
TAF3 (122448200): transcription initiation factor TFIID subunit 3 [K14650]
TAF10 (122449499): transcription initiation factor TFIID subunit 10 [K03134]
TAF5L (122446698): TAF5-like RNA polymerase II p300/CBP-associated factor-associated factor 65 kDa subunit 5L isoform X1 [K03130]
TAF5 (122446207): transcription initiation factor TFIID subunit 5 [K03130]
122435403: TAF5-like RNA polymerase II p300/CBP-associated factor-associated factor 65 kDa subunit 5L [K03130]
TAF4 (122448203): transcription initiation factor TFIID subunit 4 isoform X1 [K03129]
TAF4B (122425699): transcription initiation factor TFIID subunit 4B isoform X1 [K03129]
TAF12 (122426288): transcription initiation factor TFIID subunit 12 isoform X1 [K03126]
TAF6L (122431468): TAF6-like RNA polymerase II p300/CBP-associated factor-associated factor 65 kDa subunit 6L isoform X1 [K03131]
TAF6 (122432806): transcription initiation factor TFIID subunit 6 [K03131]
TAF9 (122454246): transcription initiation factor TFIID subunit 9 [K14535]
122445963: transcription initiation factor TFIID subunit 9 [K14535]
TAF9B (122435229): transcription initiation factor TFIID subunit 9B isoform X1 [K03133]
TAF11 (122429499): transcription initiation factor TFIID subunit 11 [K03135]
122433470: transcription initiation factor TFIID subunit 11 [K03135]
122454449: transcription initiation factor TFIID subunit 11-like [K03135]
122438032: transcription initiation factor TFIID subunit 13-like [K03127]
122446371: transcription initiation factor TFIID subunit 13-like [K03127]
TAF13 (122436597): transcription initiation factor TFIID subunit 13 isoform X1 [K03127]
122436635: transcription initiation factor TFIID subunit 13-like [K03127]
122427762: transcription initiation factor TFIID subunit 13-like [K03127]
122428855: transcription initiation factor TFIID subunit 13-like [K03127]
TAF15 (122449516): TATA-binding protein-associated factor 2N isoform X1 [K14651]
GTF2E1 (122444604): general transcription factor IIE subunit 1 [K03136]
GTF2E2 (122432414): transcription initiation factor IIE subunit beta [K03137]
122440284: LOW QUALITY PROTEIN: general transcription factor IIF subunit 1-like [K03138]
GTF2F1 (122440296): general transcription factor IIF subunit 1 [K03138]
GTF2F2 (122447324): general transcription factor IIF subunit 2 isoform X1 [K03139; EC 5.6.2.-]
122437156: general transcription factor IIF subunit 2-like [K03139; EC 5.6.2.-]
GTF2H1 (122430620): general transcription factor IIH subunit 1 [K03141]
122454266: general transcription factor IIH subunit 2 isoform X1 [K03142]
GTF2H3 (122424471): general transcription factor IIH subunit 3 [K03143]
GTF2H4 (122429638): general transcription factor IIH subunit 4 [K03144]
ERCC3 (122453929): general transcription and DNA repair factor IIH helicase subunit XPB isoform X1 [K10843; EC 5.6.2.4]
ERCC2 (122421081): general transcription and DNA repair factor IIH helicase subunit XPD isoform X1 [K10844; EC 5.6.2.3]
GTF2H5 (122433940): general transcription factor IIH subunit 5 isoform X1 [K10845]
122440488: LOW QUALITY PROTEIN: cyclin-dependent kinase 7-like [K02202; EC 2.7.11.22, 2.7.11.23]
CDK7 (122454254): cyclin-dependent kinase 7 isoform X1 [K02202; EC 2.7.11.22, 2.7.11.23]
MNAT1 (122443723): CDK-activating kinase assembly factor MAT1 isoform X1 [K10842]
CCNH (122439555): cyclin-H isoform X1 [K06634]
GTF2I (122433628): general transcription factor II-I isoform X1 [K03121]
GTF2IRD1 (122433108): general transcription factor II-I repeat domain-containing protein 1 isoform X1 [K03121]
